Organism: Phyllostachys edulis
Source: MapMan bin assignment (PLAZA 5.0)

Genes assigned to this bin (7):
PH02Gene18838, PH02Gene20785, PH02Gene20721, PH02Gene05214, PH02Gene31363, PH02Gene26529, PH02Gene12685

MapMan bin: Protein modification > cysteine disulfide formation > endoplasmic reticulum > protein disulfide isomerase (PDI-L)
Identifier: 18.12.1.4
Parent bin: Protein modification > cysteine disulfide formation > endoplasmic reticulum
